UDP-alpha-D-xylose biosynthesis in Tannerella forsythia 92A2

Class: Nucleotide-sugar biosynthesis. Proteins placed by automatic annotation (unreviewed entries).

Other members. Genes: BFO_2248 (G8UJB7)
